Pathway: Carbon fixation in photosynthetic organisms - Pseudonocardia petroleophila
KEGG pathway ppel00710
Organism: Pseudonocardia petroleophila (Prokaryotes > Bacteria > Actinomycetota > Pseudonocardia)
Projected from a reference pathway through KEGG orthologs, so not all of it need apply to this organism.
Class: Metabolism > Energy metabolism

[Reductive pentose phosphate cycle (Calvin cycle) (module M00165, partly present)]
1) CO2 + D-Ribulose 1,5-bisphosphate => 3-Phospho-D-glycerate. Reaction R00024. No gene is listed for this step.
2) 3-Phospho-D-glycerate => 3-Phospho-D-glyceroyl phosphate. ATP + 3-Phospho-D-glycerate <=> ADP + 3-Phospho-D-glyceroyl phosphate (R01512, EC 2.7.2.3). Catalysed by phosphoglycerate kinase: H6H00_22845.
3) 3-Phospho-D-glyceroyl phosphate => D-Glyceraldehyde 3-phosphate. D-Glyceraldehyde 3-phosphate + Orthophosphate + NAD+ <=> 3-Phospho-D-glyceroyl phosphate + NADH + H+ (R01061, EC 1.2.1.12). Catalysed by glyceraldehyde 3-phosphate dehydrogenase (phosphorylating): gap (H6H00_22840), gap (H6H00_25250).
4) D-Glyceraldehyde 3-phosphate <=> Glycerone phosphate (R01015, EC 5.3.1.1). Catalysed by triosephosphate isomerase (TIM): H6H00_22850.
5) D-Glyceraldehyde 3-phosphate + Glycerone phosphate => D-Fructose 1,6-bisphosphate. D-Fructose 1,6-bisphosphate <=> Glycerone phosphate + D-Glyceraldehyde 3-phosphate (R01068, EC 4.1.2.13). Catalysed by fructose-bisphosphate aldolase, class II: fbaA (H6H00_09285).
6) D-Fructose 1,6-bisphosphate => D-Fructose 6-phosphate. D-Fructose 1,6-bisphosphate + H2O <=> D-Fructose 6-phosphate + Orthophosphate (R00762, EC 3.1.3.11). Catalysed by fructose-1,6-bisphosphatase II: glpX (H6H00_03895).
7) D-Fructose 6-phosphate + D-Glyceraldehyde 3-phosphate <=> D-Erythrose 4-phosphate + D-Xylulose 5-phosphate (R01067, EC 2.2.1.1). Catalysed by transketolase: H6H00_04885, H6H00_22940.
8) D-Erythrose 4-phosphate + Glycerone phosphate => Sedoheptulose 1,7-bisphosphate. Sedoheptulose 1,7-bisphosphate <=> Glycerone phosphate + D-Erythrose 4-phosphate (R01829, EC 4.1.2.13). Catalysed by fructose-bisphosphate aldolase, class II: fbaA.
9) From the product of step 7: D-Erythrose 4-phosphate + D-Fructose 6-phosphate => Sedoheptulose 7-phosphate + D-Glyceraldehyde 3-phosphate. Sedoheptulose 7-phosphate + D-Glyceraldehyde 3-phosphate <=> D-Erythrose 4-phosphate + D-Fructose 6-phosphate (R08575, EC 2.2.1.2). Catalysed by transaldolase: tal (H6H00_22935).
10) From the product of step 8: Sedoheptulose 1,7-bisphosphate => Sedoheptulose 7-phosphate. Reaction R01845. No gene is listed for this step.
11) Sedoheptulose 7-phosphate + D-Glyceraldehyde 3-phosphate <=> D-Ribose 5-phosphate + D-Xylulose 5-phosphate (R01641, EC 2.2.1.1). Catalysed by transketolase: H6H00_04885, H6H00_22940.
12) D-Ribose 5-phosphate <=> D-Ribulose 5-phosphate (R01056, EC 5.3.1.6). Catalysed by ribose 5-phosphate isomerase B: H6H00_15335.
13) From the product of step 11: D-Xylulose 5-phosphate => D-Ribulose 5-phosphate. D-Ribulose 5-phosphate <=> D-Xylulose 5-phosphate (R01529, EC 5.1.3.1). Catalysed by ribulose-phosphate 3-epimerase: rpe (H6H00_22765).
14) D-Ribulose 5-phosphate => D-Ribulose 1,5-bisphosphate. Reaction R01523. No gene is listed for this step.

[Further reactions]
* Oxaloacetate => (S)-Malate. (S)-Malate + NAD+ <=> Oxaloacetate + NADH + H+ (R00342, EC 1.1.1.37). Catalysed by malate dehydrogenase: H6H00_27110.
* Pyruvate => Phosphoenolpyruvate. ATP + Pyruvate + Orthophosphate <=> AMP + Phosphoenolpyruvate + Diphosphate (R00206, EC 2.7.9.1). Catalysed by pyruvate, orthophosphate dikinase: H6H00_22835.
